Vesicle trafficking > ER export trafficking > Coat protein II (COPII) coatomer machinery > coat protein complex > scaffolding component Sec13
Helianthus annuus, MapMan bin assignment (PLAZA 5.0)

Identifier: 22.1.1.1.1
Parent bin: Vesicle trafficking > ER export trafficking > Coat protein II (COPII) coatomer machinery > coat protein complex

Genes assigned to this bin (2):
- HanXRQChr17g0569231
- HanXRQChr13g0396501
